Desulfovibrio subterraneus ND17

Carbohydrate-active enzymes of this genome, by CAZy family (locus or protein name [GenBank protein]).
Taxonomy ID: 2718620
Lineage: cellular organisms; Bacteria; Pseudomonadati; Thermodesulfobacteriota; Desulfovibrionia; Desulfovibrionales; Desulfovibrionaceae; Desulfovibrio
Glycoside Hydrolases (GH) in 14 proteins; GlycosylTransferases (GT) in 60 proteins; Carbohydrate Esterases (CE) in 1 proteins; Carbohydrate-Binding Modules (CBM) in 3 proteins

GH3
  LN040_01440 [WBF67799.1]
GH13
  LN040_01295 [WBF67771.1]
GH23
  LN040_04135 [WBF68300.1]
  LN040_13305 [WBF66699.1]
  LN040_02470 [WBF67994.1]
GH23+CBM50+CBM50+CBM50
  LN040_12885 [WBF66619.1]
GH57
  LN040_00240 [WBF67572.1]
GH77
  LN040_06285 (MalQ) [WBF68702.1]
GH102
  LN040_05500 [WBF68560.1]
GH103
  LN040_07670 [WBF68962.1]
GH191
  LN040_16470 [WBF67286.1]
GT2
  LN040_13205 (fragment) [WBF66679.1]
  LN040_12035 [WBF66459.1]
  LN040_11065 [WBF66270.1]
  LN040_10605 [WBF66178.1]
  LN040_10520 [WBF66161.1]
  LN040_05165 [WBF68496.1]
  LN040_00860 [WBF67693.1]
  LN040_08875 [WBF69184.1]
  LN040_01445 [WBF67800.1]
  LN040_00855 [WBF67692.1]
  LN040_13730 [WBF66772.1]
  LN040_06890 [WBF68814.1]
  LN040_15940 [WBF67186.1]
  LN040_00850 [WBF67691.1]
  LN040_00515 [WBF67626.1]
  LN040_08565 [WBF69125.1]
  LN040_00220 [WBF67568.1]
  LN040_14010 [WBF66825.1]
  LN040_02990 [WBF68089.1]
  LN040_07690 [WBF68966.1]
  LN040_07570 [WBF68943.1]
GT4
  LN040_10610 [WBF66179.1]
  LN040_10595 [WBF66176.1]
  LN040_12715 [WBF66585.1]
  LN040_10670 [WBF66191.1]
  LN040_10615 [WBF66180.1]
  LN040_10475 [WBF66152.1]
  LN040_03280 [WBF68142.1]
  LN040_05640 [WBF68585.1]
  LN040_01600 [WBF67828.1]
  LN040_05170 [WBF68497.1]
  LN040_12050 (fragment) [WBF69334.1]
  LN040_08340 [WBF69082.1]
  LN040_07460 [WBF68922.1]
  LN040_14040 [WBF66831.1]
  LN040_16435 (PelF) [WBF67279.1]
  LN040_07685 [WBF68965.1]
  LN040_07910 [WBF69009.1]
  LN040_05160 [WBF68495.1]
  LN040_05635 [WBF68584.1]
  LN040_03285 [WBF68143.1]
  LN040_05920 [WBF68634.1]
GT5
  LN040_00165 (GlgA) [WBF67558.1]
GT9
  LN040_16805 [WBF69367.1]
  LN040_02035 [WBF67911.1]
  LN040_13550 [WBF66741.1]
  LN040_00820 [WBF67686.1]
  LN040_02935 [WBF68079.1]
GT19
  LN040_04425 (LpxB) [WBF68355.1]
GT28
  LN040_15885 (MurG) [WBF67175.1]
GT30
  LN040_13395 [WBF66717.1]
GT35
  LN040_16740 (GlgP) [WBF67333.1]
  LN040_06850 [WBF68807.1]
GT51
  LN040_07180 [WBF68869.1]
  LN040_02340 (MtgA) [WBF67970.1]
GT66
  LN040_00145 [WBF67554.1]
GT84+GH189+GH94
  LN040_13035 [WBF66646.1]
GT119
  LN040_06755 (RodA) [WBF69308.1]
GTnc
  LN040_03500 [WBF69283.1]
  LN040_05915 [WBF68633.1]
CE11
  LN040_14935 (LpxC) (fragment) [WBF66997.1]
CBM48
  LN040_07160 [WBF68865.1]
CBM48+GH13
  LN040_00170 (GlgB) [WBF67559.1]